Organism: Lotus japonicus
Source: MapMan bin assignment (PLAZA 5.0)

Dihydroxyacetone phosphate reductase (1):
LjContig00408g0011230

Glycerol-3-phosphate acyltransferase (1):
Lj4g0001331

Lysophosphatidate acyltransferase (1):
Lj6g0025769

MapMan bin: Lipid metabolism > glycerolipid biosynthesis > phosphatidate > plastidial phosphatidate biosynthesis
Identifier: 5.2.1.1
Parent bin: Lipid metabolism > glycerolipid biosynthesis > phosphatidate
Child terms with annotated genes: Lipid metabolism > glycerolipid biosynthesis > phosphatidate > plastidial phosphatidate biosynthesis > dihydroxyacetone phosphate reductase (SFD1) (1); Lipid metabolism > glycerolipid biosynthesis > phosphatidate > plastidial phosphatidate biosynthesis > glycerol-3-phosphate acyltransferase (ATS1) (1); Lipid metabolism > glycerolipid biosynthesis > phosphatidate > plastidial phosphatidate biosynthesis > lysophosphatidate acyltransferase (ATS2) (1)
